LPS core biosynthesis in Muricoccus pecuniae

Class: Bacterial outer membrane biogenesis. Proteins placed by automatic annotation (unreviewed entries).

Member: D-glycero-beta-D-manno-heptose-7-phosphate kinase (EC 2.7.1.167); D-glycero-beta-D-manno-heptose 1-phosphate adenylyltransferase (EC 2.7.7.70). Genes: hldE (FHS87_003730, A0A840Y4L0)
  D-glycero-beta-D-manno-heptose 7-phosphate + ATP = D-glycero-beta-D-manno-heptose 1,7-bisphosphate + ADP + H(+) [RHEA:27473]
  D-glycero-beta-D-manno-heptose 1-phosphate + ATP + H(+) = ADP-D-glycero-beta-D-manno-heptose + diphosphate [RHEA:27465]
Member: lipid IVA 3-deoxy-D-manno-octulosonic acid transferase (EC 2.4.99.12). Genes: FHS87_000688 (A0A840YFJ6)
  lipid IVA (E. coli) + CMP-3-deoxy-beta-D-manno-octulosonate = alpha-Kdo-(2->6)-lipid IVA (E. coli) + CMP + H(+) [RHEA:28066]
